MapMan bin: Carbohydrate metabolism > nucleotide sugar biosynthesis > UDP-L-arabinose biosynthesis > salvage biosynthesis > L-arabinose kinase
Species: Gossypium hirsutum
Database: MapMan bin assignment (PLAZA 5.0)
Identifier: 3.13.7.2.1
Parent bin: Carbohydrate metabolism > nucleotide sugar biosynthesis > UDP-L-arabinose biosynthesis > salvage biosynthesis

Genes assigned to this bin (2):
- Gohir.A06G107500
- Gohir.D06G109800
